FAD biosynthesis in Pseudomonas fulva 12-X

Class: Cofactor biosynthesis. Proteins placed by automatic annotation (unreviewed entries).

Sub-pathway: FAD from FMN
Step 1 of 1: FAD synthase (EC 2.7.7.2); riboflavin kinase (EC 2.7.1.26). Genes: Psefu_0738 (F6AK70)
  FMN + ATP + H(+) = FAD + diphosphate [RHEA:17237]
  riboflavin + ATP = FMN + ADP + H(+) [RHEA:14357]
